FMN biosynthesis in Gonium pectorale

Class: Cofactor biosynthesis. Proteins placed by automatic annotation (unreviewed entries).

Other members. Genes: GPECTOR_21g719 (A0A150GI57), GPECTOR_4g540 (A0A150GXD9)
